Organism: Parvularcula bermudensis HTCC2503. Proteins placed by automatic annotation (unreviewed entries).

Member: methylisocitrate lyase (EC 4.1.3.30). Genes: PB2503_03102 (E0TD38)
  (2S,3R)-3-hydroxybutane-1,2,3-tricarboxylate = pyruvate + succinate [RHEA:16809]

Pathway: propanoate degradation (organic acid metabolism) in Parvularcula bermudensis HTCC2503.
